Proline biosynthesis in Dehalobacter CF

Genome GCF_000305815.1 (Clostridia); 3 of 4 orthologous groups present.

- ProB, Glutamate 5-kinase (COG0263; EC 2.7.2.11): DCF50_RS04605 (WP_015042945.1, 371 aa)
- ProA, Gamma-glutamyl phosphate reductase (COG0014; EC 1.2.1.41): DCF50_RS04600 (WP_015042944.1, 417 aa)
- ProC, Pyrroline-5-carboxylate reductase (COG0345; EC 1.5.1.2): DCF50_RS04610 (WP_015042946.1, 266 aa)
Not found in this genome: OCDMu (COG2423)
